Pathway: Lysosome - Moniliophthora perniciosa
KEGG pathway mpr04142
Organism: Moniliophthora perniciosa (Eukaryotes > Fungi > Basidiomycetes > Agaricomycetes)
Genes are placed on KEGG's reference pathway by orthology. The organism may not use every step.
Class: Cellular Processes > Transport and catabolism

Lysosomes are membrane-delimited organelles in animal cells serving as the cell's main digestive compartment to which all sorts of macromolecules are delivered for degradation. They contain more than 40 hydrolases in an acidic environment (pH of about 5). After synthesis in the ER, lysosomal enzymes are decorated with mannose-6-phosphate residues, which are recognized by mannose-6-phosphate receptors in the trans-Golgi network. They are packaged into clathrin-coated vesicles and are transported to late endosomes. Substances for digestion are acquired by the lysosomes via a series of processes including endocytosis, phagocytosis, and autophagy.

Genes:
MPER_00656: hypothetical protein [K01279; EC 3.4.14.9]
MPER_02627: hypothetical protein [K01279; EC 3.4.14.9]
MPER_04875: hypothetical protein [K12391]
MPER_07179: hypothetical protein [K12373; EC 3.2.1.52]
MPER_07888: hypothetical protein [K12396]
MPER_08624: hypothetical protein [K02155]
MPER_09773: hypothetical protein [K02146]
MPER_10342: hypothetical protein [K01379; EC 3.4.23.5]
MPER_10430: hypothetical protein [K01206; EC 3.2.1.51]
MPER_10525: hypothetical protein [K01279; EC 3.4.14.9]
MPER_12203: hypothetical protein [K01192; EC 3.2.1.25]
MPER_12379: hypothetical protein [K12399]
MPER_13235: hypothetical protein [K12393]
MPER_16012: hypothetical protein [K12394]

Compounds on the reference map, across all species:
ATP; ADP; D-Mannose; D-Mannose 6-phosphate

Related pathways:
Other glycan degradation; Glycosaminoglycan degradation; SNARE interactions in vesicular transport; Endocytosis
